Organism: Populus trichocarpa
Source: PlantRegMap
Method: promoter motif matches that lie in conserved elements or pass the FunTFBS conservation filter

Targets with a functional binding site (FunTFBS) (13):
Potri.001G099800 Potri.002G112800 Potri.002G125800 Potri.003G126700 Potri.004G187800 Potri.007G024600 Potri.007G143900 Potri.009G044700 Potri.010G125600 Potri.011G042200 Potri.011G054300 Potri.012G011700 Potri.014G131200

Targets with a motif in a conserved element (126):
Potri.001G001000, Potri.001G022200, Potri.001G029600, Potri.001G048300, Potri.001G052500, Potri.001G055700, Potri.001G071100, Potri.001G104700, Potri.001G107700, Potri.001G138400, Potri.001G183600, Potri.001G187000, Potri.001G248200, Potri.001G258300, Potri.001G300500, Potri.001G388000, Potri.001G408000, Potri.001G468000, Potri.001G468100, Potri.002G006700, Potri.002G028100, Potri.002G036100, Potri.002G081300, Potri.002G085900, Potri.002G093100,
Potri.002G124000, Potri.002G162500, Potri.002G172300, Potri.002G208500, Potri.002G217800, Potri.002G222900, Potri.003G037300, Potri.003G052900, Potri.003G053300, Potri.003G132000, Potri.004G005400, Potri.004G090300, Potri.004G157700, Potri.004G228800, Potri.005G014300, Potri.005G017300, Potri.005G043300, Potri.005G058000, Potri.005G132300, Potri.005G154000, Potri.005G167900, Potri.005G171400, Potri.005G178500, Potri.006G028200, Potri.006G029000,
Potri.006G030500, Potri.006G031000, Potri.006G044000, Potri.006G053000, Potri.006G102700, Potri.006G104700, Potri.006G130000, Potri.006G132600, Potri.006G173600, Potri.006G271400, Potri.006G275300, Potri.007G006300, Potri.007G102000, Potri.007G135300, Potri.008G005100, Potri.008G064600, Potri.008G069100, Potri.008G103300, Potri.008G141600, Potri.008G147400, Potri.008G156400, Potri.008G161100, Potri.008G177100, Potri.008G213000, Potri.008G214200,
Potri.009G019000, Potri.009G046500, Potri.009G050900, Potri.009G152600, Potri.009G152700, Potri.009G169600, Potri.010G051200, Potri.010G051300, Potri.010G057500, Potri.010G058000, Potri.010G105000, Potri.010G152400, Potri.010G174700, Potri.011G010500, Potri.011G032400, Potri.011G074900, Potri.011G075000, Potri.011G094300, Potri.011G165000, Potri.012G063800, Potri.013G046600, Potri.013G112700, Potri.013G115500, Potri.013G139900, Potri.013G140000,
Potri.013G146100, Potri.014G025200, Potri.014G035000, Potri.014G053100, Potri.014G186000, Potri.015G017500, Potri.015G084400, Potri.015G142100, Potri.016G028000, Potri.016G054900, Potri.016G086200, Potri.017G092900, Potri.017G095100, Potri.018G053300, Potri.018G056500, Potri.018G056800, Potri.018G062200, Potri.018G062900, Potri.018G085300, Potri.019G016400, Potri.019G016700, Potri.T042300, Potri.T094400, Potri.T122400, Potri.T140000,
Potri.T146500

Regulon: Potri.001G110800 targets
